EMBL GEMs Methyloferula stellata AR4 AR4T: Oxidative Phosphorylation
Organism: Methyloferula stellata AR4 AR4T
28 reactions and 37 genes.
The model file names no subsystems; reactions are grouped by the subsystem or pathway that their identifiers have in BiGG, VMH, KEGG or MetaCyc, so a group may be only a fragment of its pathway.

reaction | equation | compartment | EC | gene rule | PMID
CA2abc: Calcium transport via ABC system | ATP [cytosol] + H2O [cytosol] + Calcium [extracellular space] -> ADP [cytosol] + Calcium [cytosol] + H+ [cytosol] + Phosphate [cytosol] | several | 3.6.3.8 | WP_020175010.1 | -
CYTBDpp: Cytochrome oxidase bd (ubiquinol-8: 2 protons) (periplasm) | 2 H+ [cytosol] + 0.5 O2 [cytosol] + Ubiquinol-8 [cytosol] -> H2O [cytosol] + Ubiquinone-8 [cytosol] + 2 H+ [periplasm] | several | - | WP_020173867.1 and WP_020173868.1 | -
CYTBO3: Cytochrome oxidase bo3 (ubiquinol-8: 2.5 protons) | 2.5 H+ [cytosol] + 0.5 O2 [cytosol] + Ubiquinol-8 [cytosol] -> H2O [cytosol] + Ubiquinone-8 [cytosol] + 2.5 H+ [extracellular space] | several | - | WP_020174890.1 and WP_020174891.1 and WP_020174892.1 and WP_083931665.1 | -
CYTBO3_4pp: Cytochrome oxidase bo3 (ubiquinol-8: 4 protons) (periplasm) | 4 H+ [cytosol] + 0.5 O2 [cytosol] + Ubiquinol-8 [cytosol] -> H2O [cytosol] + Ubiquinone-8 [cytosol] + 4 H+ [periplasm] | several | - | WP_020174890.1 and WP_020174891.1 and WP_020174892.1 and WP_083931665.1 | -
FDH2: Formate dehydrogenase (quinone-8: 2 protons) | Formate [cytosol] + 3 H+ [cytosol] + Ubiquinone-8 [cytosol] -> CO2 [cytosol] + Ubiquinol-8 [cytosol] + 2 H+ [extracellular space] | several | 1.2.2.1 | WP_020175569.1 or (WP_020173715.1 and WP_020173716.1 and WP_083931453.1) | -
FDH3: Formate Dehydrogenase (menaquinone-8: 2 protons) | Formate [cytosol] + 3 H+ [cytosol] + Menaquinone 8 [cytosol] -> CO2 [cytosol] + Menaquinol 8 [cytosol] + 2 H+ [extracellular space] | several | 1.2.2.1 | WP_020173715.1 and WP_020173716.1 and WP_083931453.1 | -
FDH4pp: Formate dehydrogenase (quinone-8) (periplasm) | 2 H+ [cytosol] + Ubiquinone-8 [cytosol] + Formate [periplasm] -> Ubiquinol-8 [cytosol] + CO2 [periplasm] + H+ [periplasm] | several | - | (WP_020173715.1 and WP_083931453.1) or (WP_020173715.1 and WP_020173716.1 and WP_083931453.1) | -
FDH4pp_1: Formate dehydrogenase (quinone-8) (periplasm) | 2 H+ [cytosol] + Ubiquinone-8 [cytosol] + Formate [periplasm] -> CO2 [cytosol] + Ubiquinol-8 [cytosol] + H+ [periplasm] | several | 1.2.2.1 | WP_020173715.1 and WP_020173716.1 and WP_083931453.1 | -
FDH5pp: Formate Dehydrogenase (menaquinone-8) (periplasm) | 2 H+ [cytosol] + Menaquinone 8 [cytosol] + Formate [periplasm] -> Menaquinol 8 [cytosol] + CO2 [periplasm] + H+ [periplasm] | several | - | WP_020173715.1 and WP_020173716.1 and WP_083931453.1 | -
FDH5pp_1: Formate Dehydrogenase (menaquinone-8) (periplasm) | 2 H+ [cytosol] + Menaquinone 8 [cytosol] + Formate [periplasm] -> CO2 [cytosol] + Menaquinol 8 [cytosol] + H+ [periplasm] | several | 1.2.2.1 | WP_020173715.1 and WP_020173716.1 and WP_083931453.1 | -
GLCDpp: Glucose dehydrogenase (ubiquinone-8 as acceptor) (periplasm) | Ubiquinone-8 [cytosol] + D-Glucose [periplasm] + H2O [periplasm] -> Ubiquinol-8 [cytosol] + D-Gluconate [periplasm] + H+ [periplasm] | several | - | WP_020175044.1 | -
L_LACD2: L-Lactate dehydrogenase (ubiquinone) | L-Lactate + Ubiquinone-8 -> Pyruvate + Ubiquinol-8 | cytosol | 1.1.2.3 | (WP_020174736.1 and WP_020174933.1 and WP_040579958.1) or (WP_020174932.1 and WP_020174933.1 and WP_040579958.1) | -
POX: Pyruvate oxidase | H2O + Pyruvate + Ubiquinone-8 -> Acetate + CO2 + Ubiquinol-8 | cytosol | - | WP_020173663.1 | -
L_LACD3: L-Lactate dehydrogenase (menaquinone) | L-Lactate + Menaquinone 8 -> Menaquinol 8 + Pyruvate | cytosol | 1.1.2.3 | (WP_020174736.1 and WP_020174933.1 and WP_040579958.1) or (WP_020174932.1 and WP_020174933.1 and WP_040579958.1) | -
NADH10: NADH dehydrogenase (menaquinone-8 & 0 protons) | H+ + Menaquinone 8 + Nicotinamide adenine dinucleotide - reduced -> Menaquinol 8 + Nicotinamide adenine dinucleotide | cytosol | - | WP_020173681.1 or WP_020175217.1 | -
NADH5: NADH dehydrogenase (ubiquinone-8 ) | H+ + Nicotinamide adenine dinucleotide - reduced + Ubiquinone-8 -> Nicotinamide adenine dinucleotide + Ubiquinol-8 | cytosol | - | WP_020173608.1 or WP_020175217.1 | -
NADPHQR2: NADPH Quinone Reductase (Ubiquinone-8) | H+ + Nicotinamide adenine dinucleotide phosphate - reduced + Ubiquinone-8 -> Nicotinamide adenine dinucleotide phosphate + Ubiquinol-8 | cytosol | - | WP_020176456.1 | -
NADPHQR3: NADPH Quinone Reductase (Menaquinone-8) | H+ + Menaquinone 8 + Nicotinamide adenine dinucleotide phosphate - reduced -> Menaquinol 8 + Nicotinamide adenine dinucleotide phosphate | cytosol | - | WP_020173681.1 | -
NADTRHD: NAD transhydrogenase | Nicotinamide adenine dinucleotide + Nicotinamide adenine dinucleotide phosphate - reduced -> Nicotinamide adenine dinucleotide - reduced + Nicotinamide adenine dinucleotide phosphate | cytosol | 1.6.1.3 | (WP_020173393.1 and WP_026595338.1) or (WP_020177322.1 and WP_020177323.1 and WP_020177324.1) | -
NTRIR2x: Nitrite Reductase (NADH) | 5 H+ + 3 Nicotinamide adenine dinucleotide - reduced + Nitrite -> 2 H2O + 3 Nicotinamide adenine dinucleotide + Ammonium | cytosol | 1.7.1.4 | WP_020176600.1 and WP_083931507.1 | -
QRr | H+ + Nicotinamide adenine dinucleotide phosphate - reduced + Ubiquinone -> Nicotinamide adenine dinucleotide phosphate + Ubiquinol | cytosol | - | WP_020175323.1 | -
THD2: NAD(P) transhydrogenase | Nicotinamide adenine dinucleotide - reduced [cytosol] + Nicotinamide adenine dinucleotide phosphate [cytosol] + 2 H+ [extracellular space] -> 2 H+ [cytosol] + Nicotinamide adenine dinucleotide [cytosol] + Nicotinamide adenine dinucleotide phosphate - reduced [cytosol] | several | 1.6.1.1 | WP_020173393.1 and WP_026595338.1 | -
THD2pp: NAD(P) transhydrogenase (periplasm) | Nicotinamide adenine dinucleotide - reduced [cytosol] + Nicotinamide adenine dinucleotide phosphate [cytosol] + 2 H+ [periplasm] -> 2 H+ [cytosol] + Nicotinamide adenine dinucleotide [cytosol] + Nicotinamide adenine dinucleotide phosphate - reduced [cytosol] | several | 1.6.1.1 | WP_020173393.1 and WP_026595338.1 | -
TRDR: Thioredoxin reductase (NADPH) | H+ + Nicotinamide adenine dinucleotide phosphate - reduced + Oxidized thioredoxin -> Nicotinamide adenine dinucleotide phosphate + Reduced thioredoxin | cytosol | 1.8.1.9 | WP_020174015.1 or WP_026596008.1 or (WP_020173651.1 and WP_020174015.1) or (WP_020174015.1 and WP_020175126.1) | -
CYO1a | 2 H+ [cytosol] + 2 Ferricytochrome c [cytosol] + Ubiquinol [cytosol] -> 2 H+ [extracellular space] + 2 Ferrocytochrome c C42H53FeN8O6S2 [cytosol] + Ubiquinone [cytosol] | several | - | - | -
CYO1b | 0.5 O2 + 2 Ferrocytochrome c C42H53FeN8O6S2 -> H2O + 2 Ferricytochrome c | cytosol | - | WP_020176677.1 and WP_020176680.1 and WP_020176681.1 and WP_040579948.1 | -
DMSOR2e: Dimethyl sulfoxide reductase (Demethylmenaquinol 8) | 2-Demethylmenaquinol 8 [cytosol] + Dimethyl sulfoxide [extracellular space] -> 2-Demethylmenaquinone 8 [cytosol] + Dimethyl sulfide [extracellular space] + H2O [extracellular space] | several | - | - | -
NADH9: NADH dehydrogenase (demethylmenaquinone-8 & 0 protons) | 2-Demethylmenaquinone 8 + H+ + Nicotinamide adenine dinucleotide - reduced -> 2-Demethylmenaquinol 8 + Nicotinamide adenine dinucleotide | cytosol | - | WP_020175217.1 | -